Chromatin organisation > post-translational histone modification > histone lysine methylation > class-I histone methyltransferase activities > PRC2 histone methylation complex > associated protein factors > chromatin-silencing modulator (ALP1)
Ceratophyllum demersum, MapMan bin assignment (PLAZA 5.0)

Identifier: 12.3.3.2.1.2.4
Parent bin: Chromatin organisation > post-translational histone modification > histone lysine methylation > class-I histone methyltransferase activities > PRC2 histone methylation complex > associated protein factors

Genes assigned to this bin (1):
- CDE04G0488
